Organism: Halobacterium jilantaiense. Proteins placed by automatic annotation (unreviewed entries).

Sub-pathway: L-leucine from 3-methyl-2-oxobutanoate
Step 2 of 4: 3-isopropylmalate dehydratase (EC 4.2.1.33). Genes: SAMN04487945_0397 (A0A1I0MVJ7), leuC (SAMN04487945_0396, A0A1I0MW60)
  (2R,3S)-3-isopropylmalate = (2S)-2-isopropylmalate [RHEA:32287]
Step 4 of 4: branched-chain-amino-acid transaminase (EC 2.6.1.42). Genes: ilvE (SAMN04487945_2171, A0A1I0Q100)
  L-valine + 2-oxoglutarate = 3-methyl-2-oxobutanoate + L-glutamate [RHEA:24813]
  L-leucine + 2-oxoglutarate = 4-methyl-2-oxopentanoate + L-glutamate [RHEA:18321]
  L-isoleucine + 2-oxoglutarate = (S)-3-methyl-2-oxopentanoate + L-glutamate [RHEA:24801]

Pathway: L-leucine biosynthesis (amino-acid biosynthesis) in Halobacterium jilantaiense.
